Protein lipoylation via endogenous pathway in Pseudarthrobacter enclensis

Class: Protein modification. Proteins placed by automatic annotation (unreviewed entries).

Sub-pathway: protein N(6)-(lipoyl)lysine from octanoyl-[acyl-carrier-protein]
Step 1 of 2: lipoyl(octanoyl) transferase (EC 2.3.1.181). Genes: lipB (AS031_05115, A0A0V8IRT5)
  octanoyl-[ACP] + L-lysyl-[protein] = N(6)-octanoyl-L-lysyl-[protein] + holo-[ACP] + H(+) [RHEA:17665]
Step 2 of 2: lipoyl synthase (EC 2.8.1.8). Genes: lipA (AS031_10440, A0A0V8IN30), lipA (AS031_05110, A0A0V8IRT6)
  [[Fe-S] cluster scaffold protein carrying a second [4Fe-4S](2+) cluster] + N(6)-octanoyl-L-lysyl-[protein] + 2 oxidized [2Fe-2S]-[ferredoxin] + 2 S-adenosyl-L-methionine + 4 H(+) = [[Fe-S] cluster scaffold protein] + N(6)-[(R)-dihydrolipoyl]-L-lysyl-[protein] + 4 Fe(3+) + 2 hydrogen sulfide + 2 5'-deoxyadenosine + 2 L-methionine + 2 reduced [2Fe-2S]-[ferredoxin] [RHEA:16585]
